Organism: Pseudoalteromonas espejiana. Proteins placed by automatic annotation (unreviewed entries).

Sub-pathway: 5-phospho-alpha-D-ribose 1-diphosphate from D-ribose 5-phosphate (route I)
Step 1 of 1: ribose-phosphate diphosphokinase (EC 2.7.6.1). Genes: prs (PES01_32070, A0A510XZ85)
  D-ribose 5-phosphate + ATP = 5-phospho-alpha-D-ribose 1-diphosphate + AMP + H(+) [RHEA:15609]

Not placed at a step:
Member: phosphopentomutase (EC 5.4.2.7). Genes: deoB (PES01_18670, A0A510XVG4)
  2-deoxy-alpha-D-ribose 1-phosphate = 2-deoxy-D-ribose 5-phosphate [RHEA:27658]
  alpha-D-ribose 1-phosphate = D-ribose 5-phosphate [RHEA:18793]

Pathway: 5-phospho-alpha-D-ribose 1-diphosphate biosynthesis (metabolic intermediate biosynthesis) in Pseudoalteromonas espejiana.
